Type IVB secretion/DNA transfer system in Frederiksenia canicola HPA 21

Genome GCF_011455495.1 (Gammaproteobacteria); 1 of 7 orthologous groups present.

- DotG, Type IVB secretion/DNA transfer system protein DotG/IcmE, contains pentapeptide repeats (COG1357): A4G17_RS10050 (WP_207948551.1, 128 aa)
Not found in this genome: DotC (COG6034), DotD (COG6035), DotE (COG6036), DotF (COG6037), DotH (COG6038), DotN (COG6039)
